AGORA2 Lactobacillus siliginis DSM 22696: Fructose and mannose metabolism
Organism: Lactobacillus siliginis DSM 22696
3 reactions and 2 genes.
Reactions are grouped by the subsystem they have in other AGORA2 strains.

reaction | equation | compartment | EC | gene rule | PMID
D-Fructose 1-Phosphate D-Glyceraldehyde-3-Phosphate-Lyase | D-Fructose 1-phosphate <=> Dihydroxyacetone phosphate + D-Glyceraldehyde | cytoplasm | 4.1.2.13 | - | -
Mannose-6-Phosphate Isomerase | D-Mannose 6-phosphate <=> D-Fructose 6-phosphate | cytoplasm | 5.3.1.8 | Lactobacillus_siliginis_DSM_22696__.RAST.CDS.1261 | -
D-Fructose-6-phosphate D-erythrose-4-phosphate-lyase | D-Fructose 6-phosphate + phosphate => Acetyl phosphate + D-Erythrose 4-phosphate + H2O | cytoplasm | 4.1.2.22 | Lactobacillus_siliginis_DSM_22696__.RAST.CDS.1478 | -

Genes: Lactobacillus_siliginis_DSM_22696__.RAST.CDS.1478, Lactobacillus_siliginis_DSM_22696__.RAST.CDS.1261